One subsystem of EMBL GEMs Prauserella rugosa NRRL B 2295, a genome-scale metabolic model of Prauserella rugosa NRRL B 2295: 22 reactions and 22 genes.
The model file names no subsystems; reactions are grouped by the subsystem or pathway that their identifiers have in BiGG, VMH, KEGG or MetaCyc, so a group may be only a fragment of its pathway.

reaction | equation | compartment | EC | gene rule | PMID
Adenylosuccinate synthase | L-Aspartate + GTP + IMP => N6-(1,2-Dicarboxyethyl)-AMP + GDP + 2 H+ + Phosphate | cytosol | 6.3.4.4 | WP_030533633.1 | -
Adenylsuccinate lyase | N6-(1,2-Dicarboxyethyl)-AMP <=> AMP + Fumarate | cytosol | 4.3.2.2 | WP_030533612.1 | -
Adenylosuccinate lyase | (S)-2-[5-Amino-1-(5-phospho-D-ribosyl)imidazole-4-carboxamido]succinate <=> 5-Amino-1-(5-Phospho-D-ribosyl)imidazole-4-carboxamide + Fumarate | cytosol | 4.3.2.2 | WP_030533612.1 | -
Phosphoribosylaminoimidazolecarboxamide formyltransferase | 10-Formyltetrahydrofolate + 5-Amino-1-(5-Phospho-D-ribosyl)imidazole-4-carboxamide <=> 5-Formamido-1-(5-phospho-D-ribosyl)imidazole-4-carboxamide + 5,6,7,8-Tetrahydrofolate | cytosol | 2.1.2.3 | WP_030532793.1 | -
IMP cyclohydrolase | H2O + IMP <=> 5-Formamido-1-(5-phospho-D-ribosyl)imidazole-4-carboxamide | cytosol | 3.5.4.10 | WP_030532793.1 | -
Phosphoribosylglycinamide formyltransferase | 10-Formyltetrahydrofolate + N1-(5-Phospho-D-ribosyl)glycinamide <=> N2-Formyl-N1-(5-phospho-D-ribosyl)glycinamide + H+ + 5,6,7,8-Tetrahydrofolate | cytosol | 2.1.2.2 | WP_030532794.1 | -
Phosphoribosylformylglycinamidine synthase | ATP + N2-Formyl-N1-(5-phospho-D-ribosyl)glycinamide + L-Glutamine + H2O => ADP + 2-(Formamido)-N1-(5-phospho-D-ribosyl)acetamidine + L-Glutamate + H+ + Phosphate | cytosol | 6.3.5.3 | WP_030533604.1 and WP_030533605.1 | -
Phosphoribosylaminoimidazole synthase | ATP + 2-(Formamido)-N1-(5-phospho-D-ribosyl)acetamidine => ADP + 5-amino-1-(5-phospho-D-ribosyl)imidazole + 2 H+ + Phosphate | cytosol | 6.3.3.1 | WP_030533587.1 | -
Aspartate carbamoyltransferase | L-Aspartate + Carbamoyl phosphate => N-Carbamoyl-L-aspartate + H+ + Phosphate | cytosol | 2.1.3.2 | WP_030531801.1 | -
Dihydroorotase | (S)-Dihydroorotate + H2O <=> N-Carbamoyl-L-aspartate + H+ | cytosol | 3.5.2.3 | WP_030531800.1 | -
CTP synthase (glutamine) | ATP + L-Glutamine + H2O + UTP => ADP + CTP + L-Glutamate + 2 H+ + Phosphate | cytosol | 6.3.4.2 | WP_030533960.1 | -
Dihydoorotic acid dehydrogenase (quinone8) | (S)-Dihydroorotate + Ubiquinone-8 => Orotate + Ubiquinol-8 | cytosol | - | WP_030533999.1 | -
Orotate phosphoribosyltransferase | Orotidine 5'-phosphate + Diphosphate <=> Orotate + 5-Phospho-alpha-D-ribose 1-diphosphate | cytosol | 2.4.2.10 | WP_030533662.1 | -
Glutamine phosphoribosyldiphosphate amidotransferase | L-Glutamine + H2O + 5-Phospho-alpha-D-ribose 1-diphosphate => L-Glutamate + Diphosphate + 5-Phospho-beta-D-ribosylamine | cytosol | 2.4.2.14 | WP_036875809.1 or WP_084705975.1 | -
Phosphoribosylglycinamide synthase | ATP + Glycine + 5-Phospho-beta-D-ribosylamine <=> ADP + N1-(5-Phospho-D-ribosyl)glycinamide + H+ + Phosphate | cytosol | 6.3.4.13 | WP_030533631.1 | -
Dihydroorotic acid (menaquinone-8) | (S)-Dihydroorotate + Menaquinone 8 => Menaquinol 8 + Orotate | cytosol | - | WP_030533999.1 | -
Dihydoorotic acid dehydrogenase  irreversible | (S)-Dihydroorotate + O2 => Hydrogen peroxide + Orotate | cytosol | 1.3.99.11 | WP_030533999.1 | -
IMP dehydrogenase | H2O + IMP + NAD+ => H+ + NADH + Xanthosine 5'-phosphate | cytosol | 1.1.1.205 | WP_030531751.1 and WP_030532819.1 and WP_048808768.1 | -
GMP synthase | ATP + Ammonium + Xanthosine 5'-phosphate => AMP + GMP + 2 H+ + Diphosphate | cytosol | 6.3.5.2 | WP_030534415.1 | -
GMP synthase | ATP + L-Glutamine + H2O + Xanthosine 5'-phosphate => AMP + L-Glutamate + GMP + 2 H+ + Diphosphate | cytosol | 6.3.5.2 | WP_030534415.1 or WP_051757906.1 | -
Orotidine-5'-phosphate decarboxylase | H+ + Orotidine 5'-phosphate => CO2 + UMP | cytosol | 4.1.1.23 | WP_051757697.1 | -
Phosphoribosylaminoimidazolesuccinocarboxamide synthase | 5-amino-1-(5-phospho-D-ribosyl)imidazole-4-carboxylate + L-Aspartate + ATP => (S)-2-[5-Amino-1-(5-phospho-D-ribosyl)imidazole-4-carboxamido]succinate + ADP + H+ + Phosphate | cytosol | 6.3.2.6 | WP_030531393.1 | -

Genes: WP_030533612.1, WP_030533633.1, WP_030532793.1, WP_030531801.1, WP_030533960.1, WP_030533999.1, WP_030531800.1, WP_030532794.1, WP_036875809.1, WP_084705975.1, WP_030534415.1, WP_051757906.1, WP_030531751.1, WP_030532819.1, WP_048808768.1, WP_051757697.1, WP_030533662.1, WP_030533631.1, WP_030533587.1, WP_030531393.1, WP_030533604.1, WP_030533605.1

Subsystem: Purine and Pyrimidine Biosynthesis